Sphingolipid metabolism - Acholeplasma oculi
KEGG pathway aoc00600
Organism: Acholeplasma oculi (Prokaryotes > Bacteria > Mycoplasmatota > Acholeplasma)
Genes are placed on KEGG's reference pathway by orthology. The organism may not use every step.
Class: Metabolism > Lipid metabolism

## Reactions
* 3-Dehydrosphinganine => Oxidized ceramide. 3-Dehydrosphinganine + Acyl-CoA <=> Oxidized ceramide + CoA (R13552, EC 2.3.1.-). Catalysed by bacterial ceramide synthase: Aocu_05720.
* Glucosylceramide => N-Acylsphingosine. Glucosylceramide + H2O <=> D-Glucose + N-Acylsphingosine (R01498, EC 3.2.1.45). Catalysed by glucosylceramidase: Aocu_07950.
* Gangliotriaosylceramide-II3 sulfate => Lactosylceramide sulfate. Gangliotriaosylceramide-II3 sulfate + H2O <=> Lactosylceramide sulfate + N-Acetyl-D-galactosamine (R12963, EC 3.2.1.52). Catalysed by hexosaminidase: Aocu_03000.
* Globoside => alpha-D-Galactosyl-(1->4)-beta-D-galactosyl-(1->4)-beta-D-glucosyl-(1<->1)-ceramide. alpha-D-Galactosyl-(1->4)-beta-D-galactosyl-(1->4)-beta-D-glucosyl-(1<->1)-ceramide + N-Acetyl-D-galactosamine <=> Globoside + H2O (R04184, EC 3.2.1.52). Catalysed by hexosaminidase: Aocu_03000.
* N-Acetyl-D-galactosaminyl-(N-acetylneuraminyl)-D-galactosyl-D-glucosylceramide => GM3. N-Acetyl-D-galactosaminyl-(N-acetylneuraminyl)-D-galactosyl-D-glucosylceramide + H2O <=> GM3 + N-Acetyl-D-galactosamine (R04586, EC 3.2.1.52). Catalysed by hexosaminidase: Aocu_03000.
* GA2 => Lactosylceramide. GA2 + H2O <=> Lactosylceramide + N-Acetyl-D-galactosamine (R03492, EC 3.2.1.52). Catalysed by hexosaminidase: Aocu_03000.
* D-Glucosylsphingosine => Sphingosine. D-Glucosylsphingosine + H2O <=> D-Glucose + Sphingosine (R13178, EC 3.2.1.45). Catalysed by glucosylceramidase: Aocu_07950.
